Glycerophospholipid metabolism in Xylanimonas protaetiae

Class: Membrane lipid metabolism. Proteins placed by automatic annotation (unreviewed entries).

Member: glycerol-3-phosphate dehydrogenase [NAD(P)(+)] (EC 1.1.1.94); glycerol-3-phosphate dehydrogenase (NAD(+)) (EC 1.1.1.8). Genes: gpsA (ET471_17360, A0A4P6FBA8)
  sn-glycerol 3-phosphate + NAD(+) = dihydroxyacetone phosphate + NADH + H(+) [RHEA:11092]
  sn-glycerol 3-phosphate + NADP(+) = dihydroxyacetone phosphate + NADPH + H(+) [RHEA:11096]
